RNA polymerase - Corynebacterium atrinae
KEGG pathway catr03020
Organism: Corynebacterium atrinae (Prokaryotes > Bacteria > Actinomycetota > Corynebacterium)
Projected from a reference pathway through KEGG orthologs, so not all of it need apply to this organism.
Class: Genetic Information Processing > Transcription

Genes:
* rpoB (CATRI_01880): DNA-directed RNA polymerase subunit beta [K03043; EC 2.7.7.6]
* rpoC (CATRI_01885): DNA-directed RNA polymerase subunit beta' [K03046; EC 2.7.7.6]
* rpoA (CATRI_02215): DNA-directed RNA polymerase subunit alpha [K03040; EC 2.7.7.6]
* rpoZ (CATRI_06990): DNA-directed RNA polymerase subunit omega [K03060; EC 2.7.7.6]
